L-phenylalanine biosynthesis in Sphaerotilus natans subsp. natans DSM 6575

Class: Amino-acid biosynthesis. Proteins placed by automatic annotation (unreviewed entries).

Sub-pathway: phenylpyruvate from prephenate
Step 1 of 1: prephenate dehydratase (EC 4.2.1.51); chorismate mutase (EC 5.4.99.5). Genes: X805_10730 (A0A059KP27)
  prephenate + H(+) = 3-phenylpyruvate + CO2 + H2O [RHEA:21648]
  chorismate = prephenate [RHEA:13897]
